L-methionine biosynthesis via de novo pathway in Lutibacter maritimus

Class: Amino-acid biosynthesis. Proteins placed by automatic annotation (unreviewed entries).

Sub-pathway: L-homocysteine from O-succinyl-L-homoserine
Step 1 of 1. Genes: metZ (SAMN04488006_1958, A0A1I6QNL9)
  O-succinyl-L-homoserine + hydrogen sulfide = L-homocysteine + succinate [RHEA:27826]

Sub-pathway: L-homoserine from L-aspartate
Step 1 of 3: aspartate kinase (EC 2.7.2.4). Genes: SAMN04488006_0945 (A0A1I6PE18), SAMN04488006_1328 (A0A1I6PSP4)
  L-aspartate + ATP = 4-phospho-L-aspartate + ADP [RHEA:23776]
Step 1 of 3: aspartate kinase (EC 2.7.2.4); homoserine dehydrogenase (EC 1.1.1.3). Genes: SAMN04488006_0763 (A0A1I6P000), SAMN04488006_1959 (A0A1I6QP33)
  L-aspartate + ATP = 4-phospho-L-aspartate + ADP [RHEA:23776]
  L-homoserine + NAD(+) = L-aspartate 4-semialdehyde + NADH + H(+) [RHEA:15757]
  L-homoserine + NADP(+) = L-aspartate 4-semialdehyde + NADPH + H(+) [RHEA:15761]
Step 2 of 3: aspartate-semialdehyde dehydrogenase (EC 1.2.1.11). Genes: asd (SAMN04488006_1112, A0A1I6PKC0)
  L-aspartate 4-semialdehyde + phosphate + NADP(+) = 4-phospho-L-aspartate + NADPH + H(+) [RHEA:24284]

Sub-pathway: L-methionine from L-homocysteine (MetH route)
Step 1 of 1: methionine synthase (EC 2.1.1.13). Genes: SAMN04488006_1949 (A0A1I6QNF4)
  (6S)-5-methyl-5,6,7,8-tetrahydrofolate + L-homocysteine = (6S)-5,6,7,8-tetrahydrofolate + L-methionine [RHEA:11172]
